Organism: Niveibacterium microcysteis HC41, genome GCF_017161445.1 (Betaproteobacteria); 1 of 1 orthologous groups of one pathway present.

- Eda, 2-keto-3-deoxy-6-phosphogluconate aldolase (COG0800; EC 4.1.2.14): JY500_RS07795 (WP_206255877.1, 201 aa), JY500_RS09385 (WP_172202976.1, 207 aa)

Pathway or system: Entner-Doudoroff pathway.
